Organism: Nocardioides scoriae. Proteins placed by automatic annotation (unreviewed entries).

Sub-pathway: CoA from (R)-pantothenate
Step 1 of 5: pantothenate kinase (EC 2.7.1.33). Genes: coaA (SAMN04488570_2111, A0A1H1T1L0), coaX (SAMN04488570_2365, A0A1H1TY03)
  (R)-pantothenate + ATP = (R)-4'-phosphopantothenate + ADP + H(+) [RHEA:16373]
Step 3 of 5: phosphopantothenoylcysteine decarboxylase (EC 4.1.1.36); phosphopantothenate--cysteine ligase (CTP) (EC 6.3.2.5). Genes: coaBC (SAMN04488570_1214, A0A1H1PRL5)
  N-[(R)-4-phosphopantothenoyl]-L-cysteine + H(+) = (R)-4'-phosphopantetheine + CO2 [RHEA:16793]
  (R)-4'-phosphopantothenate + L-cysteine + CTP = N-[(R)-4-phosphopantothenoyl]-L-cysteine + CMP + diphosphate + H(+) [RHEA:19397]
Step 4 of 5: pantetheine-phosphate adenylyltransferase (EC 2.7.7.3). Genes: coaD (SAMN04488570_3808, A0A1H1YES4)
  (R)-4'-phosphopantetheine + ATP + H(+) = 3'-dephospho-CoA + diphosphate [RHEA:19801]
Step 5 of 5: dephospho-CoA kinase (EC 2.7.1.24). Genes: coaE (SAMN04488570_1395, A0A1H1QEF0)
  3'-dephospho-CoA + ATP = ADP + CoA + H(+) [RHEA:18245]

Pathway: coenzyme A biosynthesis (cofactor biosynthesis) in Nocardioides scoriae.
